Pathway: Fructose and mannose metabolism - Laribacter hongkongensis
KEGG pathway lhk00051
Organism: Laribacter hongkongensis (Prokaryotes > Bacteria > Betaproteobacteria > Laribacter)
Derived from the reference map by orthology, which does not show that the pathway is active here.
Only part of this genome's gene assignments is listed here.
Class: Metabolism > Carbohydrate metabolism

GDP-Man biosynthesis, Fru-6P => GDP-Man (module M01000, complete in this genome):
(1) D-Fructose 6-phosphate <=> D-Mannose 6-phosphate. D-Mannose 6-phosphate <=> D-Fructose 6-phosphate (R00772, EC 5.3.1.8). Catalysed by mannose-1-phosphate guanylyltransferase / mannose-6-phosphate isomerase: LHK_00823.
(2) D-Mannose 6-phosphate <=> D-Mannose 1-phosphate (R01818, EC 5.4.2.8). Catalysed by phosphomannomutase / phosphoglucomutase: algC (LHK_01493).
(3) D-Mannose 1-phosphate => GDP-mannose. GTP + D-Mannose 1-phosphate <=> Diphosphate + GDP-mannose (R00885, EC 2.7.7.13). Catalysed by mannose-1-phosphate guanylyltransferase / mannose-6-phosphate isomerase: LHK_00823.

Further reactions:
D-Fructose => D-Fructose 6-phosphate. ATP + D-Fructose <=> ADP + D-Fructose 6-phosphate (R00760, EC 2.7.1.4). Catalysed by fructokinase: LHK_00113.
D-Fructose 1,6-bisphosphate => D-Fructose 6-phosphate. D-Fructose 1,6-bisphosphate + H2O <=> D-Fructose 6-phosphate + Orthophosphate (R00762, EC 3.1.3.11). Catalysed by fructose-1,6-bisphosphatase I: fbp (LHK_02120).
D-Fructose 1,6-bisphosphate <=> D-Glyceraldehyde 3-phosphate. D-Fructose 1,6-bisphosphate <=> Glycerone phosphate + D-Glyceraldehyde 3-phosphate (R01068, EC 4.1.2.13). Catalysed by fructose-bisphosphate aldolase, class II: agaY (LHK_00043).
D-Glyceraldehyde 3-phosphate <=> Glycerone phosphate (R01015, EC 5.3.1.1). Catalysed by triosephosphate isomerase (TIM): tpiS (LHK_00525).
D-Fructose 1-phosphate <=> Glycerone phosphate + D-Glyceraldehyde (R02568, EC 4.1.2.13). Catalysed by fructose-bisphosphate aldolase, class II: agaY.
D-Mannose => D-Mannose 6-phosphate. Protein N(pi)-phospho-L-histidine + D-Mannose <=> Protein histidine + D-Mannose 6-phosphate (R02630, EC 2.7.1.191). Catalysed by mannose PTS system EIIA component: LHK_02946.

Modules complete in this genome:
GDP-Man biosynthesis, Fru-6P => GDP-Man (M01000)
